Pathway: DNA replication - Kaistella faecalis
KEGG pathway cfae03030
Organism: Kaistella faecalis (Prokaryotes > Bacteria > Bacteroidota > Kaistella)
Derived from the reference map by orthology, which does not show that the pathway is active here.
Class: Genetic Information Processing > Replication and repair

Genes:
* LL667_03165: 3'-5' exonuclease [K02342; EC 2.7.7.7]
* LL667_07515: 3'-5' exonuclease [K02342; EC 2.7.7.7]
* LL667_10875: 3'-5' exonuclease [K02342; EC 2.7.7.7]
* dnaE (LL667_07165): DNA polymerase III subunit alpha [K02337; EC 2.7.7.7]
* dnaE (LL667_11470): DNA polymerase III subunit alpha [K02337; EC 2.7.7.7]
* dnaX (LL667_01070): DNA polymerase III subunit gamma/tau [K02343; EC 2.7.7.7]
* LL667_00765: DNA polymerase III subunit [K02341; EC 2.7.7.7]
* holA (LL667_11325): DNA polymerase III subunit delta [K02340; EC 2.7.7.7]
* dnaN (LL667_11515): DNA polymerase III subunit beta [K02338; EC 2.7.7.7]
* dnaB (LL667_05885): replicative DNA helicase [K02314; EC 5.6.2.3]
* dnaG (LL667_01505): DNA primase [K02316; EC 2.7.7.101]
* ssb (LL667_03395): single-stranded DNA-binding protein [K03111]
* rnhA (LL667_05890): ribonuclease HI [K03469; EC 3.1.26.4]
* LL667_08215: ribonuclease HII [K03470; EC 3.1.26.4]
* polA (LL667_10640): DNA polymerase I [K02335; EC 2.7.7.7]
* ligA (LL667_11345): NAD-dependent DNA ligase LigA [K01972; EC 6.5.1.2]
